Glycogen biosynthesis in Microbispora rosea

Class: Glycan biosynthesis. Proteins placed by automatic annotation (unreviewed entries).

Member: glucose-1-phosphate adenylyltransferase (EC 2.7.7.27). Genes: glgC (SAMN05421833_103235, A0A1N6V1K8)
  alpha-D-glucose 1-phosphate + ATP + H(+) = ADP-alpha-D-glucose + diphosphate [RHEA:12120]
Member: maltokinase (EC 2.7.1.175). Genes: SAMN05421833_11464 (A0A1N7DCU6)
  D-maltose + ATP = alpha-maltose 1-phosphate + ADP + H(+) [RHEA:31915]
Other members. Genes: glgB (SAMN05421833_11463, A0A1N7DCZ7)
